Fatty acid biosynthesis - Saprolegnia parasitica
KEGG pathway spar00061
Organism: Saprolegnia parasitica (Eukaryotes > Protists > Stramenopiles > Oomycetes)
Genes are placed on KEGG's reference pathway by orthology. The organism may not use every step.
Class: Metabolism > Lipid metabolism

Fatty acid biosynthesis, elongation (module M00083, complete in this genome):
Step 1: Acetyl-[acyl-carrier protein] + Malonyl-[acyl-carrier protein] => Acetoacetyl-[acp]. Acetyl-[acyl-carrier protein] + Malonyl-[acyl-carrier protein] <=> Acetoacetyl-[acp] + CO2 + Acyl-carrier protein (R04355, EC 2.3.1.179, 2.3.1.86). Catalysed by fatty acid synthase subunit alpha, fungi type: SPRG_21373; 3-oxoacyl-[acyl-carrier-protein] synthase II: SPRG_14783.
Step 2: Acetoacetyl-[acp] <=> (3R)-3-Hydroxybutanoyl-[acyl-carrier protein]. (3R)-3-Hydroxybutanoyl-[acyl-carrier protein] + NADP+ <=> Acetoacetyl-[acp] + NADPH + H+ (R04533, EC 1.1.1.100, 2.3.1.86). Catalysed by 3-oxoacyl-[acyl-carrier protein] reductase: SPRG_06743; fatty acid synthase subunit alpha, fungi type: SPRG_21373.
Step 3: (3R)-3-Hydroxybutanoyl-[acyl-carrier protein] <=> But-2-enoyl-[acyl-carrier protein]. (3R)-3-Hydroxybutanoyl-[acyl-carrier protein] <=> But-2-enoyl-[acyl-carrier protein] + H2O (R04428, EC 2.3.1.86). Catalysed by fatty acid synthase subunit beta, fungi type: SPRG_21373.
Step 4: But-2-enoyl-[acyl-carrier protein] <=> Butyryl-[acp]. Butyryl-[acp] + NAD+ <=> But-2-enoyl-[acyl-carrier protein] + NADH + H+ (R04429, EC 1.3.1.9). Catalysed by enoyl-[acyl-carrier protein] reductase I: SPRG_20215. Alternatively: Butyryl-[acp] + NADP+ <=> But-2-enoyl-[acyl-carrier protein] + NADPH + H+ (R04430, EC 1.3.1.10, 2.3.1.86, 1.3.1.-). Catalysed by enoyl-[acyl-carrier protein] reductase I: SPRG_20215; fatty acid synthase subunit beta, fungi type: SPRG_21373; mitochondrial enoyl-[acyl-carrier protein] reductase / trans-2-enoyl-CoA reductase: SPRG_15716.
Step 5: Butyryl-[acp] + Malonyl-[acyl-carrier protein] => 3-Oxohexanoyl-[acp]. Butyryl-[acp] + Malonyl-[acyl-carrier protein] <=> 3-Oxohexanoyl-[acp] + CO2 + Acyl-carrier protein (R04952, EC 2.3.1.179, 2.3.1.86). Catalysed by fatty acid synthase subunit alpha, fungi type: SPRG_21373; 3-oxoacyl-[acyl-carrier-protein] synthase II: SPRG_14783.
Step 6: 3-Oxohexanoyl-[acp] <=> (3R)-3-Hydroxyhexanoyl-[acyl-carrier protein]. (3R)-3-Hydroxyhexanoyl-[acyl-carrier protein] + NADP+ <=> 3-Oxohexanoyl-[acp] + NADPH + H+ (R04953, EC 1.1.1.100, 2.3.1.86). Catalysed by 3-oxoacyl-[acyl-carrier protein] reductase: SPRG_06743; fatty acid synthase subunit alpha, fungi type: SPRG_21373.
Step 7: (3R)-3-Hydroxyhexanoyl-[acyl-carrier protein] <=> trans-Hex-2-enoyl-[acp]. (3R)-3-Hydroxyhexanoyl-[acyl-carrier protein] <=> trans-Hex-2-enoyl-[acp] + H2O (R04954, EC 2.3.1.86). Catalysed by fatty acid synthase subunit beta, fungi type: SPRG_21373.
Step 8: trans-Hex-2-enoyl-[acp] <=> Hexanoyl-[acp]. Hexanoyl-[acp] + NAD+ <=> trans-Hex-2-enoyl-[acp] + NADH + H+ (R04955, EC 1.3.1.9). Catalysed by enoyl-[acyl-carrier protein] reductase I: SPRG_20215. Alternatively: Hexanoyl-[acp] + NADP+ <=> trans-Hex-2-enoyl-[acp] + NADPH + H+ (R04956, EC 1.3.1.10, 2.3.1.86, 1.3.1.-). Catalysed by enoyl-[acyl-carrier protein] reductase I: SPRG_20215; fatty acid synthase subunit beta, fungi type: SPRG_21373; mitochondrial enoyl-[acyl-carrier protein] reductase / trans-2-enoyl-CoA reductase: SPRG_15716.
Step 9: Hexanoyl-[acp] + Malonyl-[acyl-carrier protein] => 3-Oxooctanoyl-[acp]. Hexanoyl-[acp] + Malonyl-[acyl-carrier protein] <=> 3-Oxooctanoyl-[acp] + CO2 + Acyl-carrier protein (R04957, EC 2.3.1.179, 2.3.1.86). Catalysed by fatty acid synthase subunit alpha, fungi type: SPRG_21373; 3-oxoacyl-[acyl-carrier-protein] synthase II: SPRG_14783.
Step 10: 3-Oxooctanoyl-[acp] <=> (3R)-3-Hydroxyoctanoyl-[acyl-carrier protein]. (3R)-3-Hydroxyoctanoyl-[acyl-carrier protein] + NADP+ <=> 3-Oxooctanoyl-[acp] + NADPH + H+ (R04536, EC 1.1.1.100, 2.3.1.86). Catalysed by 3-oxoacyl-[acyl-carrier protein] reductase: SPRG_06743; fatty acid synthase subunit alpha, fungi type: SPRG_21373.
Step 11: (3R)-3-Hydroxyoctanoyl-[acyl-carrier protein] <=> trans-Oct-2-enoyl-[acp]. (3R)-3-Hydroxyoctanoyl-[acyl-carrier protein] <=> trans-Oct-2-enoyl-[acp] + H2O (R04537, EC 2.3.1.86). Catalysed by fatty acid synthase subunit beta, fungi type: SPRG_21373.
Step 12: trans-Oct-2-enoyl-[acp] <=> Octanoyl-[acp]. Octanoyl-[acp] + NAD+ <=> trans-Oct-2-enoyl-[acp] + NADH + H+ (R04958, EC 1.3.1.9). Catalysed by enoyl-[acyl-carrier protein] reductase I: SPRG_20215. Alternatively: Octanoyl-[acp] + NADP+ <=> trans-Oct-2-enoyl-[acp] + NADPH + H+ (R04959, EC 1.3.1.10, 2.3.1.86, 1.3.1.-). Catalysed by enoyl-[acyl-carrier protein] reductase I: SPRG_20215; fatty acid synthase subunit beta, fungi type: SPRG_21373; mitochondrial enoyl-[acyl-carrier protein] reductase / trans-2-enoyl-CoA reductase: SPRG_15716.
Step 13: Octanoyl-[acp] + Malonyl-[acyl-carrier protein] => 3-Oxodecanoyl-[acp]. Octanoyl-[acp] + Malonyl-[acyl-carrier protein] <=> 3-Oxodecanoyl-[acp] + CO2 + Acyl-carrier protein (R04960, EC 2.3.1.179, 2.3.1.86). Catalysed by fatty acid synthase subunit alpha, fungi type: SPRG_21373; 3-oxoacyl-[acyl-carrier-protein] synthase II: SPRG_14783.
Step 14: 3-Oxodecanoyl-[acp] <=> (3R)-3-Hydroxydecanoyl-[acyl-carrier protein]. (3R)-3-Hydroxydecanoyl-[acyl-carrier protein] + NADP+ <=> 3-Oxodecanoyl-[acp] + NADPH (R04534, EC 1.1.1.100, 2.3.1.86). Catalysed by 3-oxoacyl-[acyl-carrier protein] reductase: SPRG_06743; fatty acid synthase subunit alpha, fungi type: SPRG_21373.
Step 15: (3R)-3-Hydroxydecanoyl-[acyl-carrier protein] <=> trans-Dec-2-enoyl-[acp]. (3R)-3-Hydroxydecanoyl-[acyl-carrier protein] <=> trans-Dec-2-enoyl-[acp] + H2O (R04535, EC 2.3.1.86). Catalysed by fatty acid synthase subunit beta, fungi type: SPRG_21373.
Step 16: trans-Dec-2-enoyl-[acp] <=> Decanoyl-[acp]. Decanoyl-[acp] + NAD+ <=> trans-Dec-2-enoyl-[acp] + NADH + H+ (R04961, EC 1.3.1.9). Catalysed by enoyl-[acyl-carrier protein] reductase I: SPRG_20215. Alternatively: Decanoyl-[acp] + NADP+ <=> trans-Dec-2-enoyl-[acp] + NADPH + H+ (R04962, EC 1.3.1.10, 2.3.1.86, 1.3.1.-). Catalysed by enoyl-[acyl-carrier protein] reductase I: SPRG_20215; fatty acid synthase subunit beta, fungi type: SPRG_21373; mitochondrial enoyl-[acyl-carrier protein] reductase / trans-2-enoyl-CoA reductase: SPRG_15716.
Step 17: Decanoyl-[acp] + Malonyl-[acyl-carrier protein] => 3-Oxododecanoyl-[acp]. Decanoyl-[acp] + Malonyl-[acyl-carrier protein] <=> 3-Oxododecanoyl-[acp] + CO2 + Acyl-carrier protein (R04963, EC 2.3.1.179, 2.3.1.86). Catalysed by fatty acid synthase subunit alpha, fungi type: SPRG_21373; 3-oxoacyl-[acyl-carrier-protein] synthase II: SPRG_14783.
Step 18: 3-Oxododecanoyl-[acp] <=> (3R)-3-Hydroxydodecanoyl-[acyl-carrier protein]. (3R)-3-Hydroxydodecanoyl-[acyl-carrier protein] + NADP+ <=> 3-Oxododecanoyl-[acp] + NADPH + H+ (R04964, EC 1.1.1.100, 2.3.1.86). Catalysed by 3-oxoacyl-[acyl-carrier protein] reductase: SPRG_06743; fatty acid synthase subunit alpha, fungi type: SPRG_21373.
Step 19: (3R)-3-Hydroxydodecanoyl-[acyl-carrier protein] <=> trans-Dodec-2-enoyl-[acp]. (3R)-3-Hydroxydodecanoyl-[acyl-carrier protein] <=> trans-Dodec-2-enoyl-[acp] + H2O (R04965, EC 2.3.1.86). Catalysed by fatty acid synthase subunit beta, fungi type: SPRG_21373.
Step 20: trans-Dodec-2-enoyl-[acp] <=> Dodecanoyl-[acyl-carrier protein]. Dodecanoyl-[acyl-carrier protein] + NAD+ <=> trans-Dodec-2-enoyl-[acp] + NADH + H+ (R04724, EC 1.3.1.9). Catalysed by enoyl-[acyl-carrier protein] reductase I: SPRG_20215. Alternatively: Dodecanoyl-[acyl-carrier protein] + NADP+ <=> trans-Dodec-2-enoyl-[acp] + NADPH + H+ (R04725, EC 1.3.1.10, 2.3.1.86, 1.3.1.-). Catalysed by enoyl-[acyl-carrier protein] reductase I: SPRG_20215; fatty acid synthase subunit beta, fungi type: SPRG_21373; mitochondrial enoyl-[acyl-carrier protein] reductase / trans-2-enoyl-CoA reductase: SPRG_15716.
Step 21: Dodecanoyl-[acyl-carrier protein] + Malonyl-[acyl-carrier protein] => 3-Oxotetradecanoyl-[acp]. Dodecanoyl-[acyl-carrier protein] + Malonyl-[acyl-carrier protein] <=> 3-Oxotetradecanoyl-[acp] + CO2 + Acyl-carrier protein (R04726, EC 2.3.1.179, 2.3.1.86). Catalysed by fatty acid synthase subunit alpha, fungi type: SPRG_21373; 3-oxoacyl-[acyl-carrier-protein] synthase II: SPRG_14783.
Step 22: 3-Oxotetradecanoyl-[acp] <=> (3R)-3-Hydroxytetradecanoyl-[acyl-carrier protein]. (3R)-3-Hydroxytetradecanoyl-[acyl-carrier protein] + NADP+ <=> 3-Oxotetradecanoyl-[acp] + NADPH + H+ (R04566, EC 1.1.1.100, 2.3.1.86). Catalysed by 3-oxoacyl-[acyl-carrier protein] reductase: SPRG_06743; fatty acid synthase subunit alpha, fungi type: SPRG_21373.
Step 23: (3R)-3-Hydroxytetradecanoyl-[acyl-carrier protein] <=> trans-Tetradec-2-enoyl-[acp]. (3R)-3-Hydroxytetradecanoyl-[acyl-carrier protein] <=> trans-Tetradec-2-enoyl-[acp] + H2O (R04568, EC 2.3.1.86). Catalysed by fatty acid synthase subunit beta, fungi type: SPRG_21373.
Step 24: trans-Tetradec-2-enoyl-[acp] <=> Tetradecanoyl-[acp]. Tetradecanoyl-[acp] + NAD+ <=> trans-Tetradec-2-enoyl-[acp] + NADH + H+ (R04966, EC 1.3.1.9). Catalysed by enoyl-[acyl-carrier protein] reductase I: SPRG_20215. Alternatively: Tetradecanoyl-[acp] + NADP+ <=> trans-Tetradec-2-enoyl-[acp] + NADPH + H+ (R04967, EC 1.3.1.10, 2.3.1.86, 1.3.1.-). Catalysed by enoyl-[acyl-carrier protein] reductase I: SPRG_20215; fatty acid synthase subunit beta, fungi type: SPRG_21373; mitochondrial enoyl-[acyl-carrier protein] reductase / trans-2-enoyl-CoA reductase: SPRG_15716.
Step 25: Tetradecanoyl-[acp] + Malonyl-[acyl-carrier protein] => 3-Oxohexadecanoyl-[acp]. Tetradecanoyl-[acp] + Malonyl-[acyl-carrier protein] <=> 3-Oxohexadecanoyl-[acp] + CO2 + Acyl-carrier protein (R04968, EC 2.3.1.179, 2.3.1.86). Catalysed by fatty acid synthase subunit alpha, fungi type: SPRG_21373; 3-oxoacyl-[acyl-carrier-protein] synthase II: SPRG_14783.
Step 26: 3-Oxohexadecanoyl-[acp] <=> (3R)-3-Hydroxypalmitoyl-[acyl-carrier protein]. (3R)-3-Hydroxypalmitoyl-[acyl-carrier protein] + NADP+ <=> 3-Oxohexadecanoyl-[acp] + NADPH + H+ (R04543, EC 1.1.1.100, 2.3.1.86). Catalysed by 3-oxoacyl-[acyl-carrier protein] reductase: SPRG_06743; fatty acid synthase subunit alpha, fungi type: SPRG_21373.
Step 27: (3R)-3-Hydroxypalmitoyl-[acyl-carrier protein] <=> trans-Hexadec-2-enoyl-[acp]. (3R)-3-Hydroxypalmitoyl-[acyl-carrier protein] <=> trans-Hexadec-2-enoyl-[acp] + H2O (R04544, EC 2.3.1.86). Catalysed by fatty acid synthase subunit beta, fungi type: SPRG_21373.
Step 28: trans-Hexadec-2-enoyl-[acp] <=> Hexadecanoyl-[acp]. Hexadecanoyl-[acp] + NAD+ <=> trans-Hexadec-2-enoyl-[acp] + NADH + H+ (R04969, EC 1.3.1.9). Catalysed by enoyl-[acyl-carrier protein] reductase I: SPRG_20215. Alternatively: Hexadecanoyl-[acp] + NADP+ <=> trans-Hexadec-2-enoyl-[acp] + NADPH + H+ (R04970, EC 1.3.1.10, 2.3.1.86, 1.3.1.-). Catalysed by enoyl-[acyl-carrier protein] reductase I: SPRG_20215; fatty acid synthase subunit beta, fungi type: SPRG_21373; mitochondrial enoyl-[acyl-carrier protein] reductase / trans-2-enoyl-CoA reductase: SPRG_15716.

Fatty acid biosynthesis, initiation (module M00082, complete in this genome):
Step 1: Acetyl-CoA <=> Malonyl-CoA. ATP + Acetyl-CoA + HCO3- <=> ADP + Orthophosphate + Malonyl-CoA (R00742, EC 6.4.1.2). Catalysed by acetyl-CoA carboxylase / biotin carboxylase 1: SPRG_03099.
Step 2: Malonyl-CoA => Malonyl-[acyl-carrier protein]. Malonyl-CoA + Acyl-carrier protein <=> CoA + Malonyl-[acyl-carrier protein] (R01626, EC 2.3.1.86). Catalysed by fatty acid synthase subunit beta, fungi type: SPRG_21373.
Step 3: From the substrate of step 1: Acetyl-CoA => Acetyl-[acyl-carrier protein]. Acetyl-CoA + Acyl-carrier protein <=> CoA + Acetyl-[acyl-carrier protein] (R01624, EC 2.3.1.86). Catalysed by fatty acid synthase subunit beta, fungi type: SPRG_21373.
Step 4: Acetyl-[acyl-carrier protein] + Malonyl-[acyl-carrier protein] => Acetoacetyl-[acp]. Reaction R04355 (SPRG_21373, SPRG_14783), as in step 1 of module M00083.

Further reactions:
  Hexadecanoic acid => Palmitoyl-CoA. ATP + Hexadecanoic acid + CoA <=> AMP + Palmitoyl-CoA + Diphosphate (R01280, EC 6.2.1.3). Catalysed by long-chain-fatty-acid---CoA ligase: SPRG_00799, SPRG_00897, SPRG_00906, SPRG_00908, SPRG_00909, SPRG_01187, SPRG_01189, SPRG_01190, SPRG_02381, SPRG_16549, SPRG_19176; long-chain-fatty-acid---CoA ligase: SPRG_15102, SPRG_15103, SPRG_15797, SPRG_15798, SPRG_15899, SPRG_21199.
  Acyl-[acyl-carrier protein] + Malonyl-[acyl-carrier protein] => 3-Oxoacyl-[acyl-carrier protein]. Acyl-[acyl-carrier protein] + Malonyl-[acyl-carrier protein] <=> 3-Oxoacyl-[acyl-carrier protein] + CO2 + Acyl-carrier protein (R02768, EC 2.3.1.179). Catalysed by 3-oxoacyl-[acyl-carrier-protein] synthase II: SPRG_14783.
  3-Oxoacyl-[acyl-carrier protein] <=> (3R)-3-Hydroxyacyl-[acyl-carrier protein]. (3R)-3-Hydroxyacyl-[acyl-carrier protein] + NADP+ <=> 3-Oxoacyl-[acyl-carrier protein] + NADPH + H+ (R02767, EC 1.1.1.100). Catalysed by 3-oxoacyl-[acyl-carrier protein] reductase: SPRG_06743.
  trans-2,3-Dehydroacyl-[acyl-carrier protein] <=> Acyl-[acyl-carrier protein]. Acyl-[acyl-carrier protein] + NAD+ <=> trans-2,3-Dehydroacyl-[acyl-carrier protein] + NADH + H+ (R01403, EC 1.3.1.9). Catalysed by enoyl-[acyl-carrier protein] reductase I: SPRG_20215.
  trans-2,3-Dehydroacyl-[acyl-carrier protein] <=> Acyl-[acyl-carrier protein]. Acyl-[acyl-carrier protein] + NADP+ <=> trans-2,3-Dehydroacyl-[acyl-carrier protein] + NADPH + H+ (R01404, EC 1.3.1.10, 1.3.1.-). Catalysed by enoyl-[acyl-carrier protein] reductase I: SPRG_20215; fatty acid synthase subunit beta, fungi type: SPRG_21373; mitochondrial enoyl-[acyl-carrier protein] reductase / trans-2-enoyl-CoA reductase: SPRG_15716.
  Hexadecanoyl-[acp] + Malonyl-[acyl-carrier protein] => 3-Oxostearoyl-[acp]. Hexadecanoyl-[acp] + Malonyl-[acyl-carrier protein] <=> 3-Oxostearoyl-[acp] + Acyl-carrier protein + CO2 (R07762, EC 2.3.1.179). Catalysed by 3-oxoacyl-[acyl-carrier-protein] synthase II: SPRG_14783.
  3-Oxostearoyl-[acp] <=> (3R)-3-Hydroxyoctadecanoyl-[acyl-carrier protein]. 3-Oxostearoyl-[acp] + NADPH + H+ <=> (3R)-3-Hydroxyoctadecanoyl-[acyl-carrier protein] + NADP+ (R07763, EC 1.1.1.100). Catalysed by 3-oxoacyl-[acyl-carrier protein] reductase: SPRG_06743.
  (2E)-Octadecenoyl-[acp] <=> Octadecanoyl-[acyl-carrier protein]. (2E)-Octadecenoyl-[acp] + NADH + H+ <=> Octadecanoyl-[acyl-carrier protein] + NAD+ (R07765, EC 1.3.1.9). Catalysed by enoyl-[acyl-carrier protein] reductase I: SPRG_20215.
  Hexadecanoyl-[acp] => Palmitoyl-CoA. Hexadecanoyl-[acp] + CoA <=> Palmitoyl-CoA + Acyl-carrier protein (R10700, EC 2.3.1.86). Catalysed by fatty acid synthase subunit beta, fungi type: SPRG_21373.
  Long-chain fatty acid => Long-chain acyl-CoA. ATP + Long-chain fatty acid + CoA <=> AMP + Diphosphate + Long-chain acyl-CoA (R00390, EC 6.2.1.3). Catalysed by long-chain-fatty-acid---CoA ligase: SPRG_00799, SPRG_00897, SPRG_00906, SPRG_00908, SPRG_00909, SPRG_01187, SPRG_01189, SPRG_01190, SPRG_02381, SPRG_16549, SPRG_19176; long-chain-fatty-acid---CoA ligase: SPRG_15102, SPRG_15103, SPRG_15797, SPRG_15798, SPRG_15899, SPRG_21199.
  Malonyl-CoA + Acetyl-CoA => Long-chain acyl-CoA. Acetyl-CoA + n Malonyl-CoA + 2n NADPH + 4n H+ <=> Long-chain acyl-CoA + n CoA + n CO2 + 2n NADP+ + n H2O (R05190, EC 2.3.1.86). Catalysed by fatty acid synthase subunit alpha, fungi type: SPRG_21373.
  Malonate => Malonyl-CoA. ATP + Malonate + CoA <=> AMP + Diphosphate + Malonyl-CoA (R12300, EC 6.2.1.76, 6.2.1.-). Catalysed by malonyl-CoA/methylmalonyl-CoA synthetase: SPRG_09682, SPRG_09691.

Other genes on the map:
  SPRG_11456: hypothetical protein [K03955]

Modules complete in this genome:
  beta-Oxidation, acyl-CoA synthesis (M00086)
  Fatty acid biosynthesis, initiation (M00082)
  Fatty acid biosynthesis, elongation (M00083)
